# nabumetone pharmacodynamics pathway

Organism: Canis lupus familiaris
Source: Rat Genome Database Pathway Ontology annotations
Evidence codes: ISO sequence orthology

The pathway of nabumetone-target interaction and of the biochemical or physiological responses to drug. Nabumetone is an inhibitor of COX-2 enzyme used in the treatment of pain and inflammation. Genetic variations can cause differences in the response of the organism to the drug.

Genes annotated directly: ISO from SMPDB (25):
- PLA2G4B (phospholipase A2, group IVB (cytosolic))
- CYP2J2 (cytochrome P450 family 2 subfamily J member 2)
- PTGIS (prostaglandin I2 synthase)
- PTGES (prostaglandin E synthase)
- ALOX12 (arachidonate 12-lipoxygenase, 12S type)
- LOC484867 (cytochrome P450 4F3)
- AKR1C3 (aldo-keto reductase family 1, member C3 (3-alpha hydroxysteroid dehydrogenase, type II))
- LTC4S (leukotriene C4 synthase)
- TBXAS1 (thromboxane A synthase 1)
- LTA4H (leukotriene A4 hydrolase)
- PTGDS (prostaglandin D2 synthase)
- PRXL2B (peroxiredoxin like 2B)
- CYP2E1 (cytochrome P450 family 2 subfamily E member 1)
- ALOX15 (arachidonate 15-lipoxygenase)
- PTGS2 (prostaglandin-endoperoxide synthase 2)
- EPHX2 (epoxide hydrolase 2)
- CYP2U1 (cytochrome P450 family 2 subfamily U member 1)
- ALOX15B (arachidonate 15-lipoxygenase type B)
- GPX1 (glutathione peroxidase 1)
- ALOX12B (arachidonate 12-lipoxygenase, 12R type)
- PTGS1 (prostaglandin-endoperoxide synthase 1)
- CYP2B6 (cytochrome P450 2B11)
- GGT1 (gamma-glutamyltransferase 1)
- ALOX5 (arachidonate 5-lipoxygenase)
- LOC610164 (carbonyl reductase [NADPH] 1)

Identifier: PW:0001924
Parent terms: is a nabumetone drug pathway
